Gluconeogenesis in Phocicoccus schoeneichii

Class: Carbohydrate biosynthesis. Proteins placed by automatic annotation (unreviewed entries).

Member: triose-phosphate isomerase (EC 5.3.1.1). Genes: tpiA (JEOSCH030_00393, A0A6V7R6S6)
  D-glyceraldehyde 3-phosphate = dihydroxyacetone phosphate [RHEA:18585]
Member: phosphoenolpyruvate carboxykinase (ATP) (EC 4.1.1.49). Genes: pckA (JEOSCH030_01500, A0A6V7RLF9)
  oxaloacetate + ATP = phosphoenolpyruvate + ADP + CO2 [RHEA:18617]
Member: L-serine ammonia-lyase (EC 4.3.1.17). Genes: sdhB (JEOSCH030_00975, A0A6V7RG65)
  L-serine = pyruvate + NH4(+) [RHEA:19169]
